MapMan bin: Solute transport > channels > anion channel (QUAC/ALMT)
Species: Quercus lobata
Database: MapMan bin assignment (PLAZA 5.0)
Identifier: 24.3.11
Parent bin: Solute transport > channels

Genes assigned to this bin (23):
QL01p019979, LOC115951011, LOC115990719, QL93p0176_0013, QL01p020009, QL08p045995, LOC115975366, QL01p044072, LOC115972388, LOC115988432, LOC115953641, QL08p046019, QL01p019890, QL01p019924, LOC115963756, LOC115969915, QL01p019867, QL01p019961, LOC115962608, QL01p019837, LOC115985503, LOC115950528, QL01p020034
